Valine, leucine, and isoleucine metabolism in Acholeplasma palmae J233
Subsystem of EMBL GEMs Acholeplasma palmae J233, a genome-scale metabolic model of Acholeplasma palmae J233. It holds 3 reactions and 2 genes.
The model file names no subsystems; reactions are grouped by the subsystem or pathway that their identifiers have in BiGG, VMH, KEGG or MetaCyc, so a group may be only a fragment of its pathway.

1. L-threonine deaminase (THRD_L), EC 4.3.1.19
   L-Threonine -> 2-Oxobutanoate + Ammonium  (cytosol)
   Genes: WP_026657817.1

2. Leucine transaminase (irreversible) (LEUTAi), EC 2.6.1.67
   4-Methyl-2-oxopentanoate + L-Glutamate -> 2-Oxoglutarate + L-Leucine  (cytosol)
   Genes: WP_026654415.1

3. L leucine dehydrogenase (LLEUDr), EC 1.4.1.9
   H2O + L-Leucine + Nicotinamide adenine dinucleotide <-> 4-Methyl-2-oxopentanoate + H+ + Nicotinamide adenine dinucleotide - reduced + Ammonium  (cytosol)

Genes: WP_026654415.1, WP_026657817.1